Starch and sucrose metabolism - Sphingopyxis fribergensis
KEGG pathway sphk00500
Organism: Sphingopyxis fribergensis (Prokaryotes > Bacteria > Alphaproteobacteria > Sphingopyxis)
Derived from the reference map by orthology, which does not show that the pathway is active here.
Class: Metabolism > Carbohydrate metabolism

Reactions:
  D-Glucose 1-phosphate => UDP-glucose. UTP + D-Glucose 1-phosphate <=> Diphosphate + UDP-glucose (R00289, EC 2.7.7.9). Catalysed by UTP--glucose-1-phosphate uridylyltransferase: exoN2 (SKP52_11665), exoN3 (SKP52_15935), exoN4 (SKP52_22165), exoN1 (SKP52_03195).
  D-Glucose => D-Glucose 6-phosphate. ATP + D-Glucose <=> ADP + D-Glucose 6-phosphate (R00299, EC 2.7.1.2). Catalysed by glucokinase: glk (SKP52_09600).
  beta-D-Glucose 1-phosphate <=> D-Glucose 6-phosphate (R11310, EC 5.4.2.6). Catalysed by beta-phosphoglucomutase: SKP52_07870.
  D-Glucose 6-phosphate <=> D-Fructose 6-phosphate (R00771, EC 5.3.1.9). Catalysed by glucose-6-phosphate isomerase: pgi (SKP52_08980).
  Cellobiose => D-Glucose. Cellobiose + H2O <=> 2 D-Glucose (R00306, EC 3.2.1.21). Catalysed by beta-glucosidase: SKP52_11960, bglX (SKP52_12740), SKP52_07900, SKP52_19785, SKP52_06800; beta-glucosidase: bglA (SKP52_12715).
  Cellulose => Cellodextrin. Cellulose + H2O <=> Cellulose + Cellodextrin (R11307, EC 3.2.1.4). Catalysed by endoglucanase: SKP52_07890, SKP52_11255.
  Cellodextrin => Cellobiose + D-Glucose. Cellodextrin + (n-2) H2O <=> (n-2) D-Glucose + Cellobiose (R02887, EC 3.2.1.21). Catalysed by beta-glucosidase: SKP52_11960, bglX, SKP52_07900, SKP52_19785, SKP52_06800; beta-glucosidase: bglA.
  Cellodextrin <=> Cellobiose (R11308, EC 3.2.1.4). Catalysed by endoglucanase: SKP52_07890, SKP52_11255.
  Maltose => D-Glucose. Maltose + H2O <=> 2 D-Glucose (R00028, EC 3.2.1.20). Catalysed by alpha-glucosidase: SKP52_12875, aglA (SKP52_12880).
  Sucrose => D-Glucose + D-Fructose. Sucrose + H2O <=> D-Fructose + D-Glucose (R00801, EC 3.2.1.20). Catalysed by alpha-glucosidase: SKP52_12875, aglA.
  D-Fructose => D-Fructose 6-phosphate. ATP + D-Fructose <=> ADP + D-Fructose 6-phosphate (R00760, EC 2.7.1.4). Catalysed by fructokinase: SKP52_04035.
  beta-D-Glucoside => D-Glucose. beta-D-Glucoside + H2O <=> D-Glucose + ROH (R03527, EC 3.2.1.21). Catalysed by beta-glucosidase: SKP52_11960, bglX, SKP52_07900, SKP52_19785, SKP52_06800; beta-glucosidase: bglA.
